Organism: Oleidesulfovibrio alaskensis G20, genome GCF_000012665.1 (Thermodesulfobacteriota); 10 of 14 orthologous groups of one pathway present.

- GlnS, Glutamyl-tRNA synthetase (COG0008; EC 6.1.1.17): DDE_RS02825 (WP_011366725.1, 568 aa), DDE_RS09195 (WP_011367910.1, 329 aa), DDE_RS12205 (WP_011368479.1, 464 aa)
- HemA, Glutamyl-tRNA reductase (COG0373; EC 1.2.1.70): DDE_RS09295 (WP_011367928.1, 450 aa)
- HemL, Glutamate-1-semialdehyde aminotransferase (COG0001; EC 5.4.3.8): DDE_RS14605 (WP_148204169.1, 423 aa)
- HemB, Delta-aminolevulinic acid dehydratase (porphobilinogen synthase) (COG0113; EC 4.2.1.24): DDE_RS11860 (WP_011368420.1, 331 aa)
- HemC, Porphobilinogen deaminase (COG0181; EC 2.5.1.61): DDE_RS12075 (WP_011368454.1, 316 aa)
- HemD, Uroporphyrinogen-III synthase (COG1587; EC 4.2.1.75): DDE_RS13025 (WP_011368637.1, 503 aa)
- HemN, Coproporphyrinogen III oxidase, SAM-dependent (COG0635; EC 1.3.98.3): DDE_RS02395 (WP_011366652.1, 394 aa)
- FldA, Protoporphyrinogen IX dehydrogenase (menaquionone) (COG0716; EC 1.3.5.3): DDE_RS13870 (WP_011368789.1, 269 aa), DDE_RS16840 (WP_011369333.1, 148 aa)
- HemY, Protoporphyrinogen IX oxidase (COG1232; EC 1.3.3.4): DDE_RS00910 (WP_011366371.1, 452 aa)
- CysG2, Siroheme synthase (precorrin-2 oxidase/ferrochelatase domain) (COG1648; EC 1.3.1.76): DDE_RS09285 (WP_234703576.1, 220 aa)
Not found in this genome: HemE (COG0407), HemF (COG0408), HemJ (COG1981), HemH (COG0276)

Pathway or system: Heme biosynthesis.
